Mitotic G2-G2/M phases

Organism: Bos taurus
Source: Reactome R-BTA-453274

Inferred computationally, by protein orthology, from the curated human pathway; names of forms and residue numbers follow that pathway's proteins.

Parent pathway: Cell Cycle, Mitotic
Contains the pathways:
- G2 Phase (followed by: G2/M Transition)
- G2/M Transition

Evidence (PubMed): 23141205, 11719058, 25128564

Participating genes (sub-pathways included) (157): A0A3Q1LJF1, A0A3Q1LLA1, A0A3Q1LNF8, A0A3Q1LPA7, A0A3Q1LT15, A0A3Q1LTC8, A0A3Q1M3I6, A0A3Q1MNB2, ACTR1A, ADRM1, AJUBA, ALMS1, AURKA, BORA, CCNA1, CCNA2, CCNB1, CCNB2, CCNH, CCP110, CDC25A, CDC25B, CDC25C, CDK1, CDK11, CDK2, CDK5RAP2, CDK7, CEP131, CEP135, CEP152, CEP164, CEP250, CEP41, CEP43, CEP63, CEP70, CEP76, CEP78, CETN2, CKAP5, CLASP1, CPAP, CSNK1D, CSNK1E, CUL1, DCTN1, DCTN2, DCTN3, DYNC1H1, DYNLL1, E1BC59, E1BMQ3, E2F1, E2F3, F6Q0F9, FBXL7, FOXM1, FZR1, G3N3P2, G3X687, GTSE1, HAUS1, HAUS2, HAUS3, HAUS4, HAUS5, HAUS6, HAUS7, HJURP, HMMR, HSP90AA1, LCMT1, LOC100141266, LOC100297905, LOC100298789, MAPRE1, MNAT1, MZT1, MZT2B, NDE1, NEDD1, NEK2, NME7, OBI1, ODF2, OPTN, PAFAH1B1, PCM1, PCNT, PKMYT1, PLK1, PLK4, PPME1, PPP1CB, PPP2CA, PPP2CB, PPP2R1A, PPP2R1B, PRKACA, PRKAR2B, PSMA1, PSMA2, PSMA3, PSMA4, PSMA5, PSMA6, PSMA7, PSMB1, PSMB2, PSMB3, PSMB4, PSMB5, PSMB6, PSMB7, PSMC1, PSMC2, PSMC3, PSMC4, PSMC5, PSMC6, PSMD1, PSMD11, PSMD12, PSMD13, PSMD14, PSMD2, PSMD3, PSMD6, PSMD7, PSMD8, RAB8A, RPS27A, SDCCAG8, SFI1, SGO1, SKP1, SSNA1, TICRR, TP53, TPX2, TUBA4A, TUBB, TUBB4A, TUBB4B, TUBG1, TUBG2, TUBGCP3, TUBGCP4, TUBGCP5, UBA52, UBB, UBC, WEE1, XPO1, YWHAE, YWHAG